One subsystem of EMBL GEMs Sphingomonas rubra CGMCC 1 9113, a genome-scale metabolic model of Sphingomonas rubra CGMCC 1 9113: 4 reactions and 5 genes.
The model file names no subsystems; reactions are grouped by the subsystem or pathway that their identifiers have in BiGG, VMH, KEGG or MetaCyc, so a group may be only a fragment of its pathway.

1. Glycerol-3-phosphate dehydrogenase (FAD), EC 1.1.99.5
   FAD + Glycerol 3-phosphate → Dihydroxyacetone phosphate + FADH2  (cytosol)
   Genes: WP_093332474.1

2. Inositol 2-dehydrogenase, EC 1.1.1.18
   Myo-Inositol + NAD+ → H+ + NADH + 2-Inosose  (cytosol)
   Genes: WP_093334225.1

3. 3-oxoacid CoA-transferase (Succinyl-CoA: acetoacetate), EC 2.8.3.5
   Acetoacetate + Succinyl-CoA → Acetoacetyl-CoA + Succinate  (cytosol)
   Genes: WP_093331080.1 or WP_093331084.1 or (WP_093331080.1 and WP_093331084.1)

4. Pyruvate,phosphate dikinase., EC 2.7.9.1
   ATP + Phosphate + Pyruvate → AMP + H+ + Phosphoenolpyruvate + Diphosphate  (cytosol)
   Genes: WP_093334320.1

Genes: WP_093332474.1, WP_093334225.1, WP_093331080.1, WP_093331084.1, WP_093334320.1

Subsystem: Central Metabolism